Escherichia coli O157:H7 FRIK944
================================

Carbohydrate-active enzymes of this genome, by CAZy family (locus or protein name [GenBank protein]).
Taxonomy ID: 83334
Lineage: cellular organisms; Bacteria; Pseudomonadati; Pseudomonadota; Gammaproteobacteria; Enterobacterales; Enterobacteriaceae; Escherichia; Escherichia coli
Glycoside Hydrolases (GH) in 59 proteins; GlycosylTransferases (GT) in 45 proteins; Carbohydrate Esterases (CE) in 6 proteins; Carbohydrate-Binding Modules (CBM) in 8 proteins

GH1 (2): A9L45_21185 [ANW43611.1]; A9L45_20125 [ANW43601.1]
GH2 (2): A9L45_02375 (LacZ) [ANW38436.1]; A9L45_22135 [ANW42008.1]
GH3 (2): A9L45_08205 [ANW39492.1]; A9L45_17150 [ANW41113.1]
GH4 (3): A9L45_28250 [ANW43117.1]; A9L45_25715 [ANW42674.1]; A9L45_13180 [ANW40381.1]
GH8 (1): A9L45_24540 [ANW42452.1]
GH13 (5): A9L45_10855 (fragment) [ANW39981.1]; A9L45_10850 (fragment) [ANW39980.1]; A9L45_24790 [ANW42498.1]; A9L45_28865 [ANW43233.1]; A9L45_14375 [ANW40607.1]
GH23 (4): A9L45_21525 [ANW41899.1]; A9L45_09210 (EmtA) [ANW39681.1]; A9L45_00125 [ANW43404.1]; A9L45_19300 [ANW41513.1]
GH23+CBM50+CBM50 (1): A9L45_01285 [ANW38241.1]
GH24 (14): A9L45_11960 [ANW40162.1]; A9L45_06465 [ANW39177.1]; A9L45_29695 [ANW43382.1]; A9L45_07285 [ANW39323.1]; A9L45_19690 (fragment) [ANW41576.1]; A9L45_08445 [ANW39538.1]; A9L45_14740 [ANW40675.1]; A9L45_15330 [ANW40773.1]; A9L45_04630 [ANW38841.1]; A9L45_16580 [ANW41006.1]; A9L45_11300 [ANW40058.1]; A9L45_09670 [ANW39758.1]; A9L45_11715 [ANW40124.1]; A9L45_16905 [ANW41065.1]
GH25 (1): A9L45_16240 [ANW40946.1]
GH31 (2): A9L45_25195 [ANW42578.1]; A9L45_26745 [ANW42848.1]
GH32 (1): A9L45_18320 [ANW41332.1]
GH37 (1): A9L45_24470 [ANW42441.1]
GH63 (1): A9L45_22155 [ANW42012.1]
GH65 (1): A9L45_10810 [ANW39972.1]
GH73 (2): A9L45_24785 [ANW42497.1]; A9L45_08075 [ANW39467.1]
GH77 (1): A9L45_23750 [ANW42304.1]
GH102 (1): A9L45_20630 [ANW41742.1]
GH103 (1): A9L45_20050 [ANW41637.1]
GH104 (3): A9L45_08875 [ANW39619.1]; A9L45_01690 [ANW38311.1]; A9L45_16050 [ANW40909.1]
GH127 (1): A9L45_24820 [ANW42504.1]
GH186 (2): A9L45_07910 (MdoG) [ANW39436.1]; A9L45_10475 (MdoD) [ANW39910.1]
GHnc (3): A9L45_25480 [ANW42631.1]; A9L45_20855 [ANW41783.1]; A9L45_08155 [ANW39482.1]
GT1 (1): A9L45_07690 [ANW39397.1]
GT2 (10): A9L45_07915 [ANW43488.1]; A9L45_17800 [ANW41233.1]; A9L45_15715 [ANW40844.1]; A9L45_15800 [ANW40861.1]; A9L45_24550 (BcsA) [ANW42454.1]; A9L45_15725 [ANW40846.1]; A9L45_24115 [ANW42374.1]; A9L45_25000 [ANW42539.1]; A9L45_06885 [ANW39255.1]; A9L45_15820 [ANW40865.1]
GT4 (6): A9L45_30275 [ANW43769.1]; A9L45_25040 [ANW42547.1]; A9L45_15745 [ANW40850.1]; A9L45_15700 [ANW40841.1]; A9L45_25065 [ANW42552.1]; A9L45_15775 [ANW40856.1]
GT5 (1): A9L45_23830 [ANW42319.1]
GT8 (2): A9L45_25055 [ANW42550.1]; A9L45_25045 [ANW42548.1]
GT9 (3): A9L45_25025 [ANW42544.1]; A9L45_25030 [ANW42545.1]; A9L45_25070 [ANW42553.1]
GT19 (1): A9L45_01135 [ANW38217.1]
GT20 (1): A9L45_14050 [ANW40549.1]
GT26 (1): A9L45_26290 [ANW42774.1]
GT28 (1): A9L45_00680 [ANW38128.1]
GT30 (1): A9L45_25075 [ANW42554.1]
GT35 (2): A9L45_23755 [ANW42305.1]; A9L45_23825 [ANW42318.1]
GT44 (2): A9L45_21630 (fragment) [ANW41913.1]; A9L45_30105 [ANW43737.1]
GT51 (4): A9L45_19090 [ANW41473.1]; A9L45_00980 [ANW38186.1]; A9L45_22815 [ANW42132.1]; A9L45_23645 [ANW42284.1]
GT56 (1): A9L45_26280 [ANW42772.1]
GT83 (1): A9L45_17815 [ANW41236.1]
GT119 (2): A9L45_03800 [ANW38701.1]; A9L45_00675 [ANW38127.1]
GT120 (1): A9L45_26285 [ANW42773.1]
GT121 (1): A9L45_25035 [ANW42546.1]
GTnc (3): A9L45_15810 [ANW40863.1]; A9L45_04775 [ANW38864.1]; A9L45_21615 [ANW41910.1]
CE4+GH153 (1): A9L45_06890 (PgaB) [ANW39256.1]
CE8 (1): A9L45_04525 [ANW38826.1]
CE9 (2): A9L45_22430 [ANW42061.1]; A9L45_03990 [ANW38730.1]
CE11 (1): A9L45_00710 [ANW38134.1]
CEnc (1): A9L45_29150 [ANW43286.1]
CBM34+GH13 (1): A9L45_02675 [ANW38489.1]
CBM48+GH13 (2): A9L45_23840 [ANW42321.1]; A9L45_23845 [ANW42322.1]
CBM50 (4): A9L45_13860 [ANW40512.1]; A9L45_20250 (NlpD) [ANW41670.1]; A9L45_21000 [ANW41803.1]; A9L45_19860 [ANW41605.1]